PTK7
Organism: Equus caballus

Receptors in cell-cell communication lists:
ADGRD1: listed by ConnectomeDB2025; inferred from the human pair; PMID 37354459